UMP biosynthesis via de novo pathway in Eremothecium cymbalariae DBVPG#7215

Class: Pyrimidine metabolism. Proteins placed by automatic annotation (unreviewed entries).

Sub-pathway: (S)-dihydroorotate from bicarbonate
Step 2 of 3: aspartate carbamoyltransferase (EC 2.1.3.2); carbamoyl-phosphate synthase (glutamine-hydrolyzing) (EC 6.3.5.5); carbamoyl-phosphate synthase (ammonia) (EC 6.3.4.16); glutaminase (EC 3.5.1.2). Genes: Ecym_5206 (I6ND33)
  carbamoyl phosphate + L-aspartate = N-carbamoyl-L-aspartate + phosphate + H(+) [RHEA:20013]
  hydrogencarbonate + L-glutamine + 2 ATP + H2O = carbamoyl phosphate + L-glutamate + 2 ADP + phosphate + 2 H(+) [RHEA:18633]
  hydrogencarbonate + NH4(+) + 2 ATP = carbamoyl phosphate + 2 ADP + phosphate + 2 H(+) [RHEA:18029]
  L-glutamine + H2O = L-glutamate + NH4(+) [RHEA:15889]

Sub-pathway: orotate from (S)-dihydroorotate (quinone route)
Step 1 of 1: dihydroorotate dehydrogenase (quinone) (EC 1.3.5.2). Genes: Ecym_8019 (G8JWU1)
  (S)-dihydroorotate + a quinone = orotate + a quinol [RHEA:30187]

Sub-pathway: UMP from orotate
Step 2 of 2: orotidine-5'-phosphate decarboxylase (EC 4.1.1.23). Genes: Ecym_1363 (G8JND2)
  orotidine 5'-phosphate + H(+) = UMP + CO2 [RHEA:11596]

Not placed at a step:
Other members. Genes: Ecym_2705 (G8JPE5), Ecym_7014 (G8JVK6)
